Organism: Desulfovibrio desulfuricans IC1, genome GCF_017815575.1 (Thermodesulfobacteriota); 6 of 8 orthologous groups of one pathway present.

- UbiE, Ubiquinone/menaquinone biosynthesis C-methylase UbiE/MenG (COG2226): J8J02_RS01560 (WP_022657593.1, 237 aa), J8J02_RS02985 (WP_022657894.1, 215 aa), J8J02_RS03225 (WP_245170830.1, 279 aa), J8J02_RS07430 (WP_209819285.1, 246 aa), J8J02_RS08335 (WP_209817465.1, 523 aa), J8J02_RS08370 (WP_022658742.1, 202 aa), J8J02_RS13025 (WP_108702591.1, 223 aa), J8J02_RS14625 (WP_022658988.1, 307 aa)
- BioF, 7-keto-8-aminopelargonate synthetase (COG0156; EC 2.3.1.47): J8J02_RS07420 (WP_209819283.1, 389 aa), J8J02_RS13330 (WP_022659748.1, 439 aa)
- BioA, Adenosylmethionine-8-amino-7-oxononanoate aminotransferase (COG0161; EC 2.6.1.62): J8J02_RS06865 (WP_209819221.1, 697 aa)
- BioD, Dethiobiotin synthetase (COG0132; EC 6.3.3.3): J8J02_RS06865 (WP_209819221.1, 697 aa)
- BioB, Biotin synthase (COG0502; EC 2.8.1.6): J8J02_RS06860 (WP_209819219.1, 316 aa), J8J02_RS08320 (WP_209817460.1, 342 aa)
- BirA2, Biotin-protein ligase (COG0340; EC 6.3.4.15): J8J02_RS07915 (WP_022660177.1, 272 aa)
Not found in this genome: CypX (COG2124), BioW (COG1424)

Pathway or system: Biotin biosynthesis.
